Glyoxylate and dicarboxylate metabolism - Rapeseed phyllody phytoplasma
KEGG pathway rphy00630
Organism: Rapeseed phyllody phytoplasma (Prokaryotes > Bacteria > Mycoplasmatota > Phytoplasma)
The steps and any description are KEGG's general ones. This genome's genes are matched to them by orthology.
Only part of this genome's gene assignments is listed here.
Class: Metabolism > Carbohydrate metabolism

Reactions
Glycine => L-Serine. 5,10-Methylenetetrahydrofolate + Glycine + H2O <=> Tetrahydrofolate + L-Serine (R00945, EC 2.1.2.1). Catalysed by glycine hydroxymethyltransferase: glyA (RP166_3660).
Glycine => Ammonia. Glycine + Tetrahydrofolate + NAD+ <=> 5,10-Methylenetetrahydrofolate + Ammonia + CO2 + NADH + H+ (R01221, EC 1.4.1.27). Catalysed by dihydrolipoyl dehydrogenase: pdhD (RP166_6790).
